Organism: Bacillus subtilis sub subtilis 168, genome GCF_000009045.1 (Bacilli); 1 of 1 orthologous groups of one pathway present.

- Eda, 2-keto-3-deoxy-6-phosphogluconate aldolase (COG0800; EC 4.1.2.14): BSU_22100 (NP_390092.1, 196 aa)
  2-dehydro-3-deoxy-6-phospho-D-gluconate = D-glyceraldehyde 3-phosphate + pyruvate

Pathway or system: Entner-Doudoroff pathway.
